One subsystem of EMBL GEMs Campylobacter pinnipediorum subsp pinnipediorum RM17260, a genome-scale metabolic model of Campylobacter pinnipediorum subsp pinnipediorum RM17260: 4 reactions.
The model file names no subsystems; reactions are grouped by the subsystem or pathway that their identifiers have in BiGG, VMH, KEGG or MetaCyc, so a group may be only a fragment of its pathway.

1. 3 Hydroxyacyl ACPCoA Transacylase
   (R)-3-Hydroxydecanoyl-[acyl-carrier protein] + CoA <=> Acyl carrier protein + (R)-Hydroxydecanoyl-CoA  (cytosol)

2. 3 Hydroxyacyl ACPCoA Transacylase
   (R)-3-Hydroxyoctanoyl-[acyl-carrier protein] + CoA <=> Acyl carrier protein + (R)-Hydroxyoctanoyl-CoA  (cytosol)

3. 3R  3 Hydroxyacyl CoANADP oxidoreductase, EC 1.1.1.36
   3-Oxooctanoyl-CoA + H+ + NADPH <=> NADP+ + (R)-Hydroxyoctanoyl-CoA  (cytosol)

4. 3R  3 Hydroxyacyl CoANADP oxidoreductase, EC 1.1.1.36
   3-Oxodecanoyl-CoA + H+ + NADPH <=> NADP+ + (R)-Hydroxydecanoyl-CoA  (cytosol)

Subsystem: PHAs Metabolism